Organism: Gossypium hirsutum
Source: MapMan bin assignment (PLAZA 5.0)

Ubiquitin-fold (21):
Gohir.A02G057500 Gohir.A03G008800 Gohir.A05G170800 Gohir.A08G030300 Gohir.A08G136700 Gohir.A09G068800 Gohir.A09G195900 Gohir.A10G012500 Gohir.A11G106500 Gohir.A12G157700 Gohir.D02G063300 Gohir.D03G162100 Gohir.D05G173800 Gohir.D08G041200 Gohir.D08G157400 Gohir.D09G068600 Gohir.D09G190500 Gohir.D10G012000 Gohir.D11G111400 Gohir.D12G160600 Gohir.D13G088900

Peptidase (2):
Gohir.A12G002200 Gohir.D12G001900

E2 (4):
Gohir.A07G148000, Gohir.A08G137866, Gohir.D07G154200, Gohir.D08G159150

MapMan bin: Protein homeostasis > autophagy > phagophore expansion > ATG8-phosphatidylethanolamine conjugation system
Identifier: 19.3.3.4
Parent bin: Protein homeostasis > autophagy > phagophore expansion
Child terms with annotated genes: Protein homeostasis > autophagy > phagophore expansion > ATG8-phosphatidylethanolamine conjugation system > ubiquitin-fold protein (ATG8) (21); Protein homeostasis > autophagy > phagophore expansion > ATG8-phosphatidylethanolamine conjugation system > ATG8-maturation peptidase (ATG4) (2); Protein homeostasis > autophagy > phagophore expansion > ATG8-phosphatidylethanolamine conjugation system > ATG8-conjugation E2 protein (ATG3) (4)
